Organism: Chamaesiphon minutus PCC 6605. Proteins placed by automatic annotation (unreviewed entries).

Sub-pathway: glycine from L-serine
Step 1 of 1: glycine hydroxymethyltransferase (EC 2.1.2.1). Genes: glyA (Cha6605_0327, K9U951)
  (6R)-5,10-methylene-5,6,7,8-tetrahydrofolate + glycine + H2O = (6S)-5,6,7,8-tetrahydrofolate + L-serine [RHEA:15481]

Pathway: glycine biosynthesis (amino-acid biosynthesis) in Chamaesiphon minutus PCC 6605.
